AMP biosynthesis via salvage pathway in Erysiphe neolycopersici

Class: Purine metabolism. Proteins placed by automatic annotation (unreviewed entries).

Sub-pathway: AMP from adenosine
Step 1 of 1: adenosine kinase (EC 2.7.1.20). Genes: OnM2_085022 (A0A420HEQ6)
  adenosine + ATP = AMP + ADP + H(+) [RHEA:20824]
